Pantothenate/CoA biosynthesis in Ornithinimicrobium avium AMA3305

Genome GCF_003351765.1 (Actinomycetota); 5 of 13 orthologous groups present.

- GadA, Aspartate 1-decarboxylase (COG0076; EC 4.1.1.11): DV701_RS10390 (WP_114928242.1, 535 aa)
  L-aspartate + H(+) = beta-alanine + CO2
- CoaA, Pantothenate kinase (COG1072; EC 2.7.1.33): DV701_RS04525 (WP_202863631.1, 223 aa), DV701_RS15550 (WP_114929610.1, 320 aa)
  (R)-pantothenate + ATP = (R)-4'-phosphopantothenate + ADP + H(+)
- CoaBC, Phosphopantothenoylcysteine synthetase (COG0452; EC 4.1.1.36;EC 6.3.2.5): DV701_RS02015 (WP_114926858.1, 407 aa)
  N-[(R)-4-phosphopantothenoyl]-L-cysteine + H(+) = (R)-4'-phosphopantetheine + CO2; (R)-4'-phosphopantothenate + L-cysteine + CTP = N-[(R)-4-phosphopantothenoyl]-L-cysteine + CMP + diphosphate + H(+)
- CoaD, Phosphopantetheine adenylyltransferase (COG0669; EC 2.7.7.3): DV701_RS00495 (WP_114926626.1, 165 aa)
  (R)-4'-phosphopantetheine + ATP + H(+) = 3'-dephospho-CoA + diphosphate
- CoaE, Dephospho-CoA kinase (COG0237; EC 2.7.1.24): DV701_RS05705 (WP_114927448.1, 395 aa)
  3'-dephospho-CoA + ATP = ADP + CoA + H(+)
Not found in this genome: PanB (COG0413), PanE (COG1893), PanD (COG0853), PanC (COG0414), aPPS (COG1701), PanK (COG5146), PoK (COG1829), CAB4 (COG1019)
